Pathway: Carbapenem biosynthesis - Streptomyces platensis
KEGG pathway spla00332
Organism: Streptomyces platensis (Prokaryotes > Bacteria > Actinomycetota > Streptomyces)
Derived from the reference map by orthology, which does not show that the pathway is active here.
Only part of this genome's gene assignments is listed here.
Class: Metabolism > Biosynthesis of other secondary metabolites

Carbapenems are broad-spectrum beta-lactam antibiotics, which are often considered as the antibiotics of last resort. A naturally occurring carbapenem, thienamycin, was first discovered in Streptomyces cattleya. This diagram shows how a simple carbapenem, carbapenem-3-carboxylate, is synthesized from malonyl-CoA and pyrroline-5-carboxylate. For structurally complex carbapenems, such as thienamycin, olivanic acid, epi-thienamycin and carbapenems of the OA-6129 group, uncertainty remains about the mechanism and timing for the inversion of the C-5 carbapenam bridgehead, the desaturation of the C-2/C-3 bond and the attachment of the C-2 and C-6 side chains.

Reactions
  L-Glutamate => L-Glutamyl 5-phosphate. ATP + L-Glutamate <=> ADP + L-Glutamyl 5-phosphate (R00239, EC 2.7.2.11). Catalysed by glutamate 5-kinase: CP981_13300.
  L-Glutamyl 5-phosphate => L-Glutamate 5-semialdehyde. L-Glutamate 5-semialdehyde + Orthophosphate + NADP+ <=> L-Glutamyl 5-phosphate + NADPH + H+ (R03313, EC 1.2.1.41). Catalysed by glutamate-5-semialdehyde dehydrogenase: CP981_13290.
